Organism: Paraconexibacter algicola. Proteins placed by automatic annotation (unreviewed entries).

Sub-pathway: IMP from hypoxanthine
Step 1 of 1: hypoxanthine phosphoribosyltransferase (EC 2.4.2.8). Genes: hpt (C7Y72_16360, A0A2T4UFG1)
  GMP + diphosphate = guanine + 5-phospho-alpha-D-ribose 1-diphosphate [RHEA:25424]
  IMP + diphosphate = hypoxanthine + 5-phospho-alpha-D-ribose 1-diphosphate [RHEA:17973]

Pathway: IMP biosynthesis via salvage pathway (purine metabolism) in Paraconexibacter algicola.
